# Protein biosynthesis > organelle machinery > plastidial ribosome > large ribosomal subunit proteome > component psRPL13

Organism: Asparagus officinalis
Source: MapMan bin assignment (PLAZA 5.0)

Genes assigned to this bin (1):
- evm.TU.AsparagusV1_01.3477.V1.1

Identifier: 17.7.2.1.11
Parent bin: Protein biosynthesis > organelle machinery > plastidial ribosome > large ribosomal subunit proteome
